N-acetylneuraminate degradation in Niallia endozanthoxylica

Class: Amino-sugar metabolism. Proteins placed by automatic annotation (unreviewed entries).

Sub-pathway: D-fructose 6-phosphate from N-acetylneuraminate
Step 3 of 5: N-acylglucosamine-6-phosphate 2-epimerase (EC 5.1.3.9). Genes: nanE (F4V44_02910, A0A5J5I2S3)
  an N-acyl-D-glucosamine 6-phosphate = an N-acyl-D-mannosamine 6-phosphate [RHEA:23932]
Step 5 of 5: glucosamine-6-phosphate deaminase (EC 3.5.99.6). Genes: nagB (F4V44_18015, A0A5J5HJQ7), nagB (F4V44_02930, A0A5J5I203)
  alpha-D-glucosamine 6-phosphate + H2O = beta-D-fructose 6-phosphate + NH4(+) [RHEA:12172]
